Fatty acid degradation - Paracrocinitomix mangrovi
KEGG pathway crm00071
Organism: Paracrocinitomix mangrovi (Prokaryotes > Bacteria > Bacteroidota > Paracrocinitomix)
Genes are placed on KEGG's reference pathway by orthology. The organism may not use every step.
Class: Metabolism > Lipid metabolism

Reactions
  (S)-3-Hydroxyhexadecanoyl-CoA <=> 3-Oxopalmitoyl-CoA. (S)-3-Hydroxyhexadecanoyl-CoA + NAD+ <=> 3-Oxopalmitoyl-CoA + NADH + H+ (R04737, EC 1.1.1.35). Catalysed by 3-hydroxyacyl-CoA dehydrogenase: K6119_05605.
  3-Oxopalmitoyl-CoA <=> Tetradecanoyl-CoA + Acetyl-CoA. Tetradecanoyl-CoA + Acetyl-CoA <=> CoA + 3-Oxopalmitoyl-CoA (R03991, EC 2.3.1.16). Catalysed by acetyl-CoA acyltransferase: K6119_05595.
  (S)-3-Hydroxytetradecanoyl-CoA <=> 3-Oxotetradecanoyl-CoA. (S)-3-Hydroxytetradecanoyl-CoA + NAD+ <=> 3-Oxotetradecanoyl-CoA + NADH (R04739, EC 1.1.1.35). Catalysed by 3-hydroxyacyl-CoA dehydrogenase: K6119_05605.
  3-Oxotetradecanoyl-CoA <=> Lauroyl-CoA + Acetyl-CoA. Lauroyl-CoA + Acetyl-CoA <=> CoA + 3-Oxotetradecanoyl-CoA (R03858, EC 2.3.1.16). Catalysed by acetyl-CoA acyltransferase: K6119_05595.
  (S)-3-Hydroxydodecanoyl-CoA <=> 3-Oxododecanoyl-CoA. (S)-3-Hydroxydodecanoyl-CoA + NAD+ <=> 3-Oxododecanoyl-CoA + NADH + H+ (R04741, EC 1.1.1.35). Catalysed by 3-hydroxyacyl-CoA dehydrogenase: K6119_05605.
  3-Oxododecanoyl-CoA <=> Decanoyl-CoA + Acetyl-CoA. Decanoyl-CoA + Acetyl-CoA <=> CoA + 3-Oxododecanoyl-CoA (R04742, EC 2.3.1.16). Catalysed by acetyl-CoA acyltransferase: K6119_05595.
  (S)-Hydroxydecanoyl-CoA <=> 3-Oxodecanoyl-CoA. (S)-Hydroxydecanoyl-CoA + NAD+ <=> 3-Oxodecanoyl-CoA + NADH + H+ (R04743, EC 1.1.1.35). Catalysed by 3-hydroxyacyl-CoA dehydrogenase: K6119_05605.
  3-Oxodecanoyl-CoA <=> Octanoyl-CoA + Acetyl-CoA. Octanoyl-CoA + Acetyl-CoA <=> CoA + 3-Oxodecanoyl-CoA (R03778, EC 2.3.1.16). Catalysed by acetyl-CoA acyltransferase: K6119_05595.
  (S)-3-Hydroxyoctanoyl-CoA <=> 3-Oxooctanoyl-CoA. (S)-3-Hydroxyoctanoyl-CoA + NAD+ <=> 3-Oxooctanoyl-CoA + NADH + H+ (R04745, EC 1.1.1.35). Catalysed by 3-hydroxyacyl-CoA dehydrogenase: K6119_05605.
  3-Oxooctanoyl-CoA <=> Hexanoyl-CoA + Acetyl-CoA. Hexanoyl-CoA + Acetyl-CoA <=> CoA + 3-Oxooctanoyl-CoA (R04747, EC 2.3.1.16). Catalysed by acetyl-CoA acyltransferase: K6119_05595.
  (S)-Hydroxyhexanoyl-CoA <=> 3-Oxohexanoyl-CoA. (S)-Hydroxyhexanoyl-CoA + NAD+ <=> 3-Oxohexanoyl-CoA + NADH + H+ (R04748, EC 1.1.1.35). Catalysed by 3-hydroxyacyl-CoA dehydrogenase: K6119_05605.
  3-Oxohexanoyl-CoA <=> Butanoyl-CoA + Acetyl-CoA. Acetyl-CoA + Butanoyl-CoA <=> CoA + 3-Oxohexanoyl-CoA (R01177, EC 2.3.1.16, 2.3.1.9). Catalysed by acetyl-CoA C-acetyltransferase: K6119_03900; acetyl-CoA acyltransferase: K6119_05595.
  (S)-3-Hydroxybutanoyl-CoA <=> Acetoacetyl-CoA. (S)-3-Hydroxybutanoyl-CoA + NAD+ <=> Acetoacetyl-CoA + NADH + H+ (R01975, EC 1.1.1.35). Catalysed by 3-hydroxyacyl-CoA dehydrogenase: K6119_05605.
  Acetoacetyl-CoA <=> Acetyl-CoA. 2 Acetyl-CoA <=> CoA + Acetoacetyl-CoA (R00238, EC 2.3.1.16, 2.3.1.9). Catalysed by acetyl-CoA C-acetyltransferase: K6119_03900; acetyl-CoA acyltransferase: K6119_05595.
  Hexadecanoic acid <=> Palmitoyl-CoA. ATP + Hexadecanoic acid + CoA <=> AMP + Palmitoyl-CoA + Diphosphate (R01280, EC 6.2.1.3). Catalysed by long-chain-fatty-acid---CoA ligase: K6119_17505.
  Glutaryl-CoA => Crotonoyl-CoA. Glutaryl-CoA + FAD <=> FADH2 + Crotonoyl-CoA + CO2 (R02487, EC 1.3.8.6). Catalysed by glutaryl-CoA dehydrogenase: K6119_08925.

Modules complete in this genome
  beta-Oxidation, acyl-CoA synthesis (M00086)
